# Protein translocation > nucleus > nucleocytoplasmic transport > nuclear pore complex (NPC) > linker subcomplex > scaffold nucleoporin (NUP88)

Organism: Acer truncatum
Source: MapMan bin assignment (PLAZA 5.0)

Genes assigned to this bin (1):
- Atru.chr12.24

Identifier: 23.5.1.1.3.2
Parent bin: Protein translocation > nucleus > nucleocytoplasmic transport > nuclear pore complex (NPC) > linker subcomplex
